Organism: Yeosuana aromativorans. Proteins placed by automatic annotation (unreviewed entries).

Other members. Genes: deoD (GCM10007962_14170, A0A8J3BN48)

Pathway: purine nucleoside salvage (purine metabolism) in Yeosuana aromativorans.
